AGORA2 Paenibacillus lactis 154: Aminobenzoate degradation
Organism: Paenibacillus lactis 154
3 reactions and 3 genes.
Reactions are grouped by the subsystem they have in other AGORA2 strains.

- 4-hydroxybenzoate + H+ ⇌ CO2 + Phenol in the cytoplasm. 4 hydroxybenzoate carboxy lyase phenol forming, encoded by g.27495.CDS.5390. MetaNetX MNXR7063.
- 4-nitrophenyl phosphate(2-) + H2O → H+ + phosphate + 4-Hydroxynitrobenzene, p-Nitrophenol in the cytoplasm. 4-Nitrophenyl phosphate phosphohydrolase (EC 3.1.3.1, 3.1.3.2, 3.1.3.41), encoded by g.27495.CDS.5116. MetaNetX MNXR6332.
- Benzamide + H2O → benzoate + Ammonium in the cytoplasm. Acylamide aminohydrolase (EC 3.5.1.4), encoded by g.27495.CDS.2057. MetaNetX MNXR93869.

Genes: g.27495.CDS.5390, g.27495.CDS.5116, g.27495.CDS.2057